Organism: Pukyongiella litopenaei. Proteins placed by automatic annotation (unreviewed entries).

Sub-pathway: 5-aminolevulinate from glycine
Step 1 of 1: 5-aminolevulinate synthase (EC 2.3.1.37). Genes: hemA (C6Y53_16150, A0A2S0MVY6)
  succinyl-CoA + glycine + H(+) = 5-aminolevulinate + CO2 + CoA [RHEA:12921]

Sub-pathway: coproporphyrinogen-III from 5-aminolevulinate
Step 1 of 4: porphobilinogen synthase (EC 4.2.1.24). Genes: hemB (C6Y53_17815, A0A2S0MVI5)
  2 5-aminolevulinate = porphobilinogen + 2 H2O + H(+) [RHEA:24064]
Step 2 of 4: hydroxymethylbilane synthase (EC 2.5.1.61). Genes: hemC (C6Y53_09955, A0A2S0MQL4)
  4 porphobilinogen + H2O = hydroxymethylbilane + 4 NH4(+) [RHEA:13185]
Step 4 of 4: uroporphyrinogen decarboxylase (EC 4.1.1.37). Genes: hemE (C6Y53_09950, A0A2S0MQ25)
  uroporphyrinogen III + 4 H(+) = coproporphyrinogen III + 4 CO2 [RHEA:19865]

Sub-pathway: protoporphyrinogen-IX from coproporphyrinogen-III (AdoMet route)
Step 1 of 1: coproporphyrinogen dehydrogenase (EC 1.3.98.3). Genes: hemN (C6Y53_09460, A0A2S0MPW5)
  coproporphyrinogen III + 2 S-adenosyl-L-methionine = protoporphyrinogen IX + 2 5'-deoxyadenosine + 2 L-methionine + 2 CO2 [RHEA:15425]

Sub-pathway: protoporphyrin-IX from protoporphyrinogen-IX
Step 1 of 1. Genes: C6Y53_09110 (A0A2S0MPQ5)
  protoporphyrinogen IX + 3 A = protoporphyrin IX + 3 AH2 [RHEA:62000]

Pathway: protoporphyrin-IX biosynthesis (porphyrin-containing compound metabolism) in Pukyongiella litopenaei.
